Predicted complex EEF1AKMT1-EGLN1
Organism: Homo sapiens
Complex Portal accession: CPX-12271

Components:
1. EEF1AKMT1 (EEF1A lysine methyltransferase 1, UniProt Q8WVE0)
2. EGLN1 (Egl nine homolog 1, UniProt Q9GZT9)

hu.MAP: huMAP3_03264.1
Evidence: machine learning method evidence used in automatic assertion (ECO:0008004)